Pathway: Fructose and mannose metabolism - Bartonella clarridgeiae
KEGG pathway bcd00051
Organism: Bartonella clarridgeiae (Prokaryotes > Bacteria > Alphaproteobacteria > Bartonella)
The steps and any description are KEGG's general ones. This genome's genes are matched to them by orthology.
Class: Metabolism > Carbohydrate metabolism

[Reactions]
* D-Fructose 1,6-bisphosphate => D-Fructose 6-phosphate. D-Fructose 1,6-bisphosphate + H2O <=> D-Fructose 6-phosphate + Orthophosphate (R00762, EC 3.1.3.11). Catalysed by fructose-1,6-bisphosphatase II / sedoheptulose-1,7-bisphosphatase: glpX (BARCL_0667).
* D-Fructose 1,6-bisphosphate <=> D-Glyceraldehyde 3-phosphate. D-Fructose 1,6-bisphosphate <=> Glycerone phosphate + D-Glyceraldehyde 3-phosphate (R01068, EC 4.1.2.13). Catalysed by fructose-bisphosphate aldolase, class I: fbaB (BARCL_1239).
* D-Glyceraldehyde 3-phosphate <=> Glycerone phosphate (R01015, EC 5.3.1.1). Catalysed by triosephosphate isomerase (TIM): tpiA (BARCL_0586).
* D-Fructose 1-phosphate <=> Glycerone phosphate + D-Glyceraldehyde (R02568, EC 4.1.2.13). Catalysed by fructose-bisphosphate aldolase, class I: fbaB.
